# Vancomycin resistance - Candidatus Accumulibacter phosphatis
KEGG pathway app01502
Organism: Candidatus Accumulibacter phosphatis (Prokaryotes > Bacteria > Betaproteobacteria > Accumulibacter)
The steps and any description are KEGG's general ones. This genome's genes are matched to them by orthology.
Class: Human Diseases > Drug resistance: antimicrobial

Genes:
* CAP2UW1_0569: D-alanine/D-alanine ligase [K01921; EC 6.3.2.4]
* CAP2UW1_2650: alanine racemase [K01775; EC 5.1.1.1]
* CAP2UW1_0575: UDP-N-acetylmuramoylalanyl-D-glutamyl-2,6-diaminopimelate/D-alanyl-D-alanyl ligase [K01929; EC 6.3.2.10]
* CAP2UW1_0574: phospho-N-acetylmuramoyl-pentapeptide-transferase [K01000; EC 2.7.8.13]
* CAP2UW1_0571: UDP-N-acetylglucosamine--N-acetylmuramyl-(pentapeptide) pyrophosphoryl-undecaprenol N-acetylglucosamine transferase [K02563; EC 2.4.1.227]
